A KEGG organism pathway
Organism: Thioalkalivibrio nitratireducens (Prokaryotes > Bacteria > other Gammaproteobacteria > Thioalkalivibrio)
Projected from a reference pathway through KEGG orthologs, so not all of it need apply to this organism.

Reactions:
L-Glutamate => L-Glutamyl 5-phosphate. ATP + L-Glutamate <=> ADP + L-Glutamyl 5-phosphate (R00239, EC 2.7.2.11). Catalysed by glutamate 5-kinase: proB_[H] (TVNIR_0163).
L-Glutamyl 5-phosphate => L-Glutamate 5-semialdehyde. L-Glutamate 5-semialdehyde + Orthophosphate + NADP+ <=> L-Glutamyl 5-phosphate + NADPH + H+ (R03313, EC 1.2.1.41). Catalysed by glutamate-5-semialdehyde dehydrogenase: proA_[H] (TVNIR_2521).

Name of this pathway: Carbapenem biosynthesis - Thioalkalivibrio nitratireducens
KEGG pathway tni00332
Class: Metabolism > Biosynthesis of other secondary metabolites
